superpathway of carotenoid biosynthesis in plants

Organism: Arabidopsis halleri
Source: AhalleriCyc enzyme list, placed on PMN pathways by enzyme name (computationally predicted pathway/genome database)

Steps:
[trans-lycopene biosynthesis II (oxygenic phototrophs and green sulfur bacteria)]
1. 2 geranylgeranyl diphosphate => prephytoene diphosphate + diphosphate (EC 2.5.1.32; 2.5.1.32-RXN)
   no enzyme is linked to this step in the database
2. prephytoene diphosphate => 15-cis-phytoene + diphosphate (EC 2.5.1.32; RXNARA-8002)
   no enzyme is linked to this step in the database
3. 15-cis-phytoene + a plastoquinone => 15,9'-di-cis-phytofluene + a plastoquinol (RXN-12243)
   enzyme: 15-cis phytoene desaturase, encoded by Ah7G30880, Ah3G10390
4. 15,9'-di-cis-phytofluene + a plastoquinone => 9,15,9'-tri-cis-ζ-carotene + a plastoquinol (RXN-12244)
   enzyme: 15-cis phytoene desaturase, encoded by Ah7G30880, Ah3G10390
5. 9,15,9'-tri-cis-ζ-carotene <=> 9,9'-di-cis-ζ-carotene (EC 5.2.1.12; RXN-11354; spontaneous)
   enzyme: zeta-carotene isomerase, encoded by Ah1G11860
6. 9,9'-di-cis-ζ-carotene + an electron-transfer quinone => 7,9,9'-cis-neurosporene + an electron-transfer quinol (RXN-11356)
   enzyme: zeta-carotene desaturase, encoded by Ah3G03300
7. 7,9,9'-cis-neurosporene + an electron-transfer quinone => prolycopene + an electron-transfer quinol (RXN-11357)
   no enzyme is linked to this step in the database
8. prolycopene => all-trans-lycopene (EC 5.2.1.13; RXN-8042)
   enzyme: prolycopene isomerase, encoded by Ah1G06880, Ah2G09120
[β-carotene biosynthesis]
9. all-trans-lycopene => γ-carotene (EC 5.5.1.19; RXN1F-150)
10. γ-carotene => β-carotene (EC 5.5.1.19; RXN1F-151)
[zeaxanthin biosynthesis]
11. β-carotene + dioxygen + 2 reduced ferredoxin [iron-sulfur] cluster + 2 H+ => β-cryptoxanthin + H2O + 2 oxidized ferredoxin [iron-sulfur] cluster (EC 1.14.99.-; RXN-8025)
   enzyme: Beta-carotene 3-hydroxylase, encoded by Ah8G17190
12. β-cryptoxanthin + dioxygen + 2 reduced ferredoxin [iron-sulfur] cluster + 2 H+ => zeaxanthin + H2O + 2 oxidized ferredoxin [iron-sulfur] cluster (EC 1.14.99.-; RXN-8026)
   no enzyme is linked to this step in the database
[violaxanthin, antheraxanthin and zeaxanthin interconversion]
13. H+ + antheraxanthin + L-ascorbate => zeaxanthin + dehydroascorbate + H2O (EC 1.10.99.3; RXN-7985)
   enzyme: Violaxanthin de-epoxidase, encoded by Ah4G01250, Ah1G09110, Ah4G01210
   follows step 14
14. zeaxanthin + 2 reduced ferredoxin [iron-sulfur] cluster + 2 H+ + dioxygen => antheraxanthin + 2 oxidized ferredoxin [iron-sulfur] cluster + H2O (EC 1.14.13.90; RXN-7978)
   enzyme: Zeaxanthin epoxidase, encoded by Ah4G00770, Ah8G34520
15. H+ + violaxanthin + L-ascorbate => antheraxanthin + dehydroascorbate + H2O (EC 1.10.99.3; RXN-7984)
   enzyme: Violaxanthin de-epoxidase, encoded by Ah4G01250, Ah1G09110, Ah4G01210
   follows step 16
16. antheraxanthin + 2 reduced ferredoxin [iron-sulfur] cluster + 2 H+ + dioxygen => violaxanthin + 2 oxidized ferredoxin [iron-sulfur] cluster + H2O (EC 1.14.13.90; RXN-7979)
   no enzyme is linked to this step in the database
   follows step 14
[α-carotene biosynthesis]
17. all-trans-lycopene => δ-carotene (EC 5.5.1.18; RXN1F-147)
[lutein biosynthesis]
18. δ-carotene => α-carotene (EC 5.5.1.19; RXN1F-148)
19. H+ + α-carotene + NADPH + dioxygen => zeinoxanthin + NADP+ + H2O (EC 1.14.99; RXN-5961)
20. zeinoxanthin + a reduced [NADPH-hemoprotein reductase] + dioxygen => lutein + an oxidized [NADPH-hemoprotein reductase] + H2O (EC 1.14.14.158; RXN-5962)

Genes (12): Ah7G30880, Ah3G10390, Ah1G11860, Ah3G03300, Ah1G06880, Ah2G09120, Ah8G17190, Ah4G01250, Ah1G09110, Ah4G01210, Ah4G00770, Ah8G34520

Identifier: CAROTENOID-PWY
Pathway class: Carotenoid Biosynthesis
Sub-pathways: violaxanthin, antheraxanthin and zeaxanthin interconversion; trans-lycopene biosynthesis II (oxygenic phototrophs and green sulfur bacteria); zeaxanthin biosynthesis
Linked pathways: geranylgeranyl diphosphate -> geranylgeranyl diphosphate biosynthesis; δ-carotene -> lactucaxanthin biosynthesis; trans-neoxanthin -> abscisic acid biosynthesis
Evidence in the reference record: computational

Summary (from the reference record of this pathway):
General information: Carotenoids with cyclic ends are integral constituents of plants, algae and cyanobacteria photosynthetic reaction centers. Animals, including humans, cannot synthesize carotenoids, although they are an essential source of retinoids and vitamin A. These isoprenoids pigments are lipid-soluble and are involved in a variety of functions including: protection against photooxidative stress through energy-dissipation of excess light absorbed by the antenna pigments; light-harvest for photosynthesis; the prominent lutein, as well as zeaxanthin, are involved in the reduction of cataract and macular degeneration; others are exploited as coloring agents in flowers and fruits to attract pollinators (and in industry as food colorant) and agents of seed dispersal; finally they are precursors for the plant growth hormone abscisic acid and vitamin A (for a succinct review of the applications of carotenoids, see [PMID 15012246]). Carotenoids are C40 isoprenoids which consist of eight isoprene units and can be divided in two major groups: carotene and xanthophylls. Carotenes are linear or cyclized hydrocarbons such as lycopene, α-carotene and β-carotene. Xanthophylls are oxygenated derivatives (epoxy, keto or hydroxyl groups) of carotenes; for example: lutein, zeaxanthin. The carotenoid composition varies from species to species; the concentration and composition of xanthophylls are affected by light intensity and the accumulation of specific carotenoids in fruit and flower chromoplasts is a highly, developmentally regulated process [PMID 12232210, 8485401]. Important carotenoids variations are observed during fruit ripening (for review, see [PMID 10205893]). Higher plant chloroplasts typically accumulate lutein, β-carotene, violaxanthin and neoxanthin in the thylakoid membrane-bound photosystems [PMID 1885603]. β-Carotene is generally found in the reaction center where it plays a critical photoprotective role by quenching triplet chlorophyll and singlet oxygen, and can undergo rapid degradation during photooxidation. Adjacent to the reaction centers, in the core complex proteins, β-carotene and lutein can be found [PMID 1885603, 8444169]. Finally, the surrounding antenna complexes contain xanthophylls (lutein, violaxanthin and neoxanthin) [PMID 1885603, 8444169]. In the chromoplasts of ripening fruits and flower petals, and in the chloroplasts of senescing leaves, the carotenoids are found in membranes or in oil bodies or other structures within the stroma. This pathway: The carotenoid pigments are synthesized in the plastids of plants where it is derived from the pathways of isoprenoid biosynthesis (for review, see [PMID 15012246]). More specifically, the first committed step of carotenoid biosynthesis is that of the formation of phytoene from geranylgeranyl diphosphate, obtained from the superpathway of geranylgeranyl diphosphate biosynthesis II (via MEP). This conversion is in fact a two-step reaction catalyzed by the enzyme phytoene synthase. Phytoene then undergoes a series of four desaturation reactions leading to the formation of all-trans-lycopene via all-trans phytofluene, all-trans-ζ-carotene, all-trans neurosporene. Although the desaturation steps use all-trans compounds in bacteria, plants accumulate small amounts of cis-carotenes indicative of additional cis-to-trans isomerization steps (see note below). An important branch-point in the biosynthesis of carotenoids lies in the cyclization of the linear, pink all-trans-lycopene into carotenes with all-β-, all-ε- or mixed β and ε rings. Carotenoids with two ε rings are, however, rarely observed in plants and algae, and, when detected, are usually found in trace amounts; lettuce is a rare example of plants known to accumulate substantial amounts of bicyclic ε ring carotenoids (see lactucaxanthin biosynthesis). The cyclization reaction are catalyzed by lycopene β- or ε-cyclases. These cyclases all share an amino acid sequence signature that is conserved in those enzymes and binds dinucleotides such as FAD and NADP [PMID 8837512], but otherwise share little resemblance. The formation of α-carotene from lycopene is likely to proceed by the addition of a β-ring to δ-carotene. The alternative route (addition of an ε-ring to γ-carotene) appears unlikely as the ε-cyclase does not seem to be able to add a second ε ring to the monocyclic δ-carotene [PMID 8837512]. Finally, the carotenes are oxygenated in various ways (hydroxylation, epoxydation, de-epoxidation) to form xanthophylls which comprise most of the carotenoid pigments in the thylakoid membrane of plants. Hydroxylations play an important role in the oxygenation of carotenes and are catalyzed by hydroxylases acting specifically onto β or ε rings. It has been postulated that the regulation of ε-cyclase, possibly through control of gene expression, determines xanthophylls composition in leaves and other plant tissues, since its products (δ-carotene) is destined to the α-carotene branch [PMID 10205893]. In photosynthetic tissues, carotenoids generally occur as their stable trans configuration. For neoxanthin, however, it would appear that the 9'-cis isomer: 9'-cis-neoxanthin, is favored in photosynthetic tissues, while trans-neoxanthin preferentially accumulates in non-photosynthetic plant tissues or plants grown in the dark or under low light conditions [PMID 11029576]. It has been postulated that a Δ9'-neoxanthin isomerase may exist in spinach [PMID 10725601]; moreover, while both isomers were detected during the characterization of the tomato neoxanthin synthase, the authors deemed the isomerization unlikely to be due to the activity of the enzyme per se [PMID 11029576]. Important note on cis-to-trans isomerization for plants carotenoid biosynthesis: The carotenoid biosynthesis pathway is shown here with all its compounds in their trans configuration. Recent data suggests, however, that carotenoid biosynthesis in plants proceeds via the cis-to-trans isomerization of various carotenes during the desaturation process [PMID 11884678, 11884677, 15557094]. A number of plant enzyme with carotenoid isomerase activity have been described that can catalyze various cis-to-trans isomerization reactions exemplified by: prolycopene => all-trans-lycopene.
